A KEGG organism pathway
Organism: Kyrpidia spormannii (Prokaryotes > Bacteria > Bacilli > Kyrpidia)
Derived from the reference map by orthology, which does not show that the pathway is active here.

## Reaction sequence 1
1. D-Glucose 1-phosphate => dTDP-glucose. dTTP + D-Glucose 1-phosphate <=> Diphosphate + dTDP-glucose (R02328, EC 2.7.7.24). Catalysed by glucose-1-phosphate thymidylyltransferase: rfbA (CVV65_01745).
2. dTDP-glucose => dTDP-4-oxo-6-deoxy-D-glucose. dTDP-glucose <=> dTDP-4-oxo-6-deoxy-D-glucose + H2O (R06513, EC 4.2.1.46). Catalysed by dTDP-glucose 4,6-dehydratase: rfbB (CVV65_01730), CVV65_10170.
3. dTDP-4-oxo-6-deoxy-D-glucose <=> dTDP-4-dehydro-beta-L-rhamnose (R06514, EC 5.1.3.13). Catalysed by dTDP-4-dehydrorhamnose 3,5-epimerase: CVV65_01740.
4. dTDP-4-dehydro-beta-L-rhamnose => dTDP-L-rhamnose. dTDP-L-rhamnose + NADP+ <=> dTDP-4-dehydro-beta-L-rhamnose + NADPH + H+ (R02777, EC 1.1.1.133). Catalysed by dTDP-4-dehydrorhamnose reductase: rfbD (CVV65_01735).

## Further reactions
- D-Glucose 1-phosphate <=> D-Glucose 6-phosphate (R08639, EC 5.4.2.2). Catalysed by phosphoglucomutase: CVV65_01945.
- 1D-myo-Inositol 3-phosphate => myo-Inositol. 1D-myo-Inositol 3-phosphate + H2O <=> myo-Inositol + Orthophosphate (R01187, EC 3.1.3.25). Catalysed by myo-inositol-1(or 4)-monophosphatase: CVV65_10420.
- D-Glucose => D-Glucose 6-phosphate. ATP + D-Glucose <=> ADP + D-Glucose 6-phosphate (R00299, EC 2.7.1.2). Catalysed by glucokinase: CVV65_12065.

Name of this pathway: Streptomycin biosynthesis - Kyrpidia spormannii
KEGG pathway kyr00521
Class: Metabolism > Biosynthesis of other secondary metabolites

## Modules complete in this genome
- dTDP-L-Rha biosynthesis, Glc-1P => dTDP-L-Rha (M00793)
